A KEGG organism pathway
Organism: Camelus dromedarius (Arabian camel) (Eukaryotes > Animals > Mammals > Artiodactyla)
Genes are placed on KEGG's reference pathway by orthology. The organism may not use every step.

## Interactions and regulation (reference wiring, genes placed by orthology)
* Retinoate/9-cis-Retinoic acid has lost its interaction with the complex of RARB + RXRA/RXRB/RXRG.
* The complex of RASSF1 + RASSF5 has lost its interaction with STK4.
* 105092872 [CDKN2A] has lost its interaction with the complex of CDK4/CDK6 + CCND1.
* The complex of CDK4/CDK6 + CCND1 phosphorylates RB1.
* KRAS activates RASSF1, PIK3CA group (PIK3CA, PIK3CB, PIK3CD, PIK3R1, PIK3R3, PIK3R2) and BRAF/RAF1/ARAF.
* RASSF1 binds RASSF5.
* RASSF1 has lost its interaction with CCND1.
* PIK3CA group activates Phosphatidylinositol-3,4,5-trisphosphate.
* Phosphatidylinositol-3,4,5-trisphosphate activates AKT2/AKT3/AKT1 and PDPK1.
* PDPK1 activates AKT2/AKT3/AKT1 by phosphorylation.
* AKT2/AKT3/AKT1 inhibits BAD, CASP9 and FOXO3 by phosphorylation.
* BRAF/RAF1/ARAF activates MAP2K1/MAP2K2 by phosphorylation.
* MAP2K1/MAP2K2 activates MAPK1/MAPK3 by phosphorylation.
* MAPK1/MAPK3 induces expression of CCND1.
* E2F1/E2F2/E2F3 dissociates from RB1.
* EGF activates EGFR and ERBB2.
* ERBB2 activates GRB2 and PIK3CA/PIK3CB/PIK3CD.
* ERBB2 activates PLCG1/PLCG2 by phosphorylation.
* GRB2 activates SOS2/SOS1.
* SOS2/SOS1 activates HRAS/KRAS/NRAS.
* HRAS/KRAS/NRAS activates BRAF/RAF1/ARAF.
* PLCG1/PLCG2 activates Calcium cation and Diacylglycerol.
* Diacylglycerol activates PRKCA/PRKCB/PRKCG.
* PRKCA/PRKCB/PRKCG activates BRAF/RAF1/ARAF.
* Calcium cation activates PRKCA/PRKCB/PRKCG.
* PIK3CA/PIK3CB/PIK3CD activates Phosphatidylinositol-3,4,5-trisphosphate.
* EGFR activates GRB2 and PIK3CA/PIK3CB/PIK3CD.
* EGFR activates PLCG1/PLCG2 by phosphorylation.
* TGFA activates EGFR and ERBB2.
* HGF activates MET.
* MET activates GRB2 and PIK3CA/PIK3CB/PIK3CD.
* TP53 has lost its interaction with CDKN1A, GADD45G/GADD45A/GADD45B, BAX, BAK1, DDB2 and POLK.
* EML4/ALK activates PIK3CA/PIK3CB/PIK3CD and JAK3.
* EML4/ALK indirectly activates HRAS/KRAS/NRAS.
* JAK3 activates STAT3/STAT5B/105090457 [STAT5A] by phosphorylation.
* KIF5C group (KIF5C, KIF5B, KIF5A, RET) is linked to HRAS/KRAS/NRAS (relation type not given).

## Genes
* PIK3CA (105085928): phosphatidylinositol 4,5-bisphosphate 3-kinase catalytic subunit alpha isoform [K00922; EC 2.7.1.153]
* PIK3CB (105086305): phosphatidylinositol 4,5-bisphosphate 3-kinase catalytic subunit beta isoform [K00922; EC 2.7.1.153]
* PIK3CD (105107003): phosphatidylinositol 4,5-bisphosphate 3-kinase catalytic subunit delta isoform [K00922; EC 2.7.1.153]
* PLCG1 (105085024): 1-phosphatidylinositol 4,5-bisphosphate phosphodiesterase gamma-1 isoform X1 [K01116; EC 3.1.4.11]
* FHIT (105089815): bis(5'-adenosyl)-triphosphatase isoform X1 [K01522; EC 3.6.1.29]
* CDK4 (105100330): cyclin-dependent kinase 4 [K02089; EC 2.7.11.22]
* CDK6 (105088747): cyclin-dependent kinase 6 isoform X2 [K02091; EC 2.7.11.22]
* BAD (105101547): bcl2-associated agonist of cell death isoform X1 [K02158]
* BAX (105102890): apoptosis regulator BAX [K02159]
* PIK3R1 (105084758): phosphatidylinositol 3-kinase regulatory subunit alpha isoform X1 [K02649]
* PIK3R3 (105092913): phosphatidylinositol 3-kinase regulatory subunit gamma isoform X2 [K02649]
* PIK3R2 (105101867): phosphatidylinositol 3-kinase regulatory subunit beta isoform X1 [K02649]
* PRKCA (105092299): protein kinase C alpha type isoform X1 [K02677; EC 2.7.11.13]
* HRAS (105105427): GTPase HRas isoform X1 [K02833]
* SOS2 (105091467): LOW QUALITY PROTEIN: son of sevenless homolog 2 [K03099]
* SOS1 (105103654): son of sevenless homolog 1 isoform X1 [K03099]
* POLK (105084801): DNA polymerase kappa isoform X1 [K03511; EC 2.7.7.7]
* EGF (105089905): pro-epidermal growth factor isoform X1 [K04357]
* EGFR (105105749): LOW QUALITY PROTEIN: epidermal growth factor receptor [K04361; EC 2.7.10.1]
* GRB2 (105104642): growth factor receptor-bound protein 2 [K04364]
* BRAF (105091663): serine/threonine-protein kinase B-raf isoform X1 [K04365; EC 2.7.11.1]
* RAF1 (105093099): RAF proto-oncogene serine/threonine-protein kinase isoform X1 [K04366; EC 2.7.11.1]
* MAP2K1 (105093267): dual specificity mitogen-activated protein kinase kinase 1 [K04368; EC 2.7.12.2]
* MAP2K2 (105105302): dual specificity mitogen-activated protein kinase kinase 2 isoform X1 [K04369; EC 2.7.12.2]
* MAPK1 (105095214): mitogen-activated protein kinase 1 [K04371; EC 2.7.11.24]
* MAPK3 (105102769): mitogen-activated protein kinase 3 [K04371; EC 2.7.11.24]
* CASP9 (105107056): LOW QUALITY PROTEIN: caspase-9 [K04399; EC 3.4.22.62]
* GADD45G (105086406): growth arrest and DNA damage-inducible protein GADD45 gamma [K04402]
* GADD45A (105096626): growth arrest and DNA damage-inducible protein GADD45 alpha isoform X1 [K04402]
* GADD45B (105103609): growth arrest and DNA damage-inducible protein GADD45 beta [K04402]
* STK4 (105087816): serine/threonine-protein kinase 4 [K04411]
* TP53 (105103011): cellular tumor antigen p53 [K04451]
* AKT2 (105093393): RAC-beta serine/threonine-protein kinase isoform X1 [K04456; EC 2.7.11.1]
* AKT3 (105099264): RAC-gamma serine/threonine-protein kinase isoform X3 [K04456; EC 2.7.11.1]
* AKT1 (105104845): RAC-alpha serine/threonine-protein kinase isoform X1 [K04456; EC 2.7.11.1]
* CCND1 (105104393): LOW QUALITY PROTEIN: G1/S-specific cyclin-D1 [K04503]
* STAT3 (105090458): signal transducer and activator of transcription 3 isoform X1 [K04692]
* ERBB2 (105099069): receptor tyrosine-protein kinase erbB-2 [K05083; EC 2.7.10.1]
* MET (105085321): hepatocyte growth factor receptor isoform X1 [K05099; EC 2.7.10.1]
* ALK (105098577): ALK tyrosine kinase receptor [K05119; EC 2.7.10.1]
* RET (105092504): proto-oncogene tyrosine-protein kinase receptor Ret [K05126; EC 2.7.10.1]
* HGF (105100369): hepatocyte growth factor isoform X1 [K05460]
* PLCG2 (105089440): 1-phosphatidylinositol 4,5-bisphosphate phosphodiesterase gamma-2 isoform X1 [K05859; EC 3.1.4.11]
* PDPK1 (105099701): 3-phosphoinositide-dependent protein kinase 1 isoform X2 [K06276; EC 2.7.11.1]
* RB1 (105101803): LOW QUALITY PROTEIN: retinoblastoma-associated protein [K06618]
* E2F3 (105089193): transcription factor E2F3 isoform X1 [K06620]
* 105092872: cyclin-dependent kinase inhibitor 2A-like isoform X1 [K06621]
* CDKN1A (105101330): cyclin-dependent kinase inhibitor 1 isoform X2 [K06625]
* KRAS (105100066): GTPase KRas isoform X1 [K07827]
* NRAS (105089630): GTPase NRas [K07828]
* RASSF5 (105098663): LOW QUALITY PROTEIN: ras association domain-containing protein 5 [K08015]
* RXRA (105106306): LOW QUALITY PROTEIN: retinoic acid receptor RXR-alpha [K08524]
* RXRB (105101393): retinoic acid receptor RXR-beta [K08525]
* RXRG (105092711): retinoic acid receptor RXR-gamma isoform X1 [K08526]
* RARB (105095624): retinoic acid receptor beta isoform X2 [K08528]
* TGFA (105088937): protransforming growth factor alpha [K08774]
* ARAF (105102848): serine/threonine-protein kinase A-Raf isoform X1 [K08845; EC 2.7.11.1]
* E2F2 (105088895): transcription factor E2F2 [K09389]
* FOXO3 (105097118): forkhead box protein O3 [K09408]
* RASSF1 (105087424): ras association domain-containing protein 1 isoform X1 [K09850]
* DDB2 (105106872): DNA damage-binding protein 2 isoform X1 [K10140]
* KIF5C (105084640): LOW QUALITY PROTEIN: kinesin heavy chain [K10396; EC 5.6.1.3]
* KIF5B (105086860): kinesin-1 heavy chain isoform X1 [K10396; EC 5.6.1.3]
* KIF5A (105100340): kinesin heavy chain isoform X3 [K10396; EC 5.6.1.3]
* JAK3 (105101858): tyrosine-protein kinase JAK3 [K11218; EC 2.7.10.2]
* 105090457: signal transducer and activator of transcription 5A [K11223]
* STAT5B (105090456): signal transducer and activator of transcription 5B [K11224]
* BAK1 (105101376): bcl-2 homologous antagonist/killer isoform X1 [K14021]
* EML4 (105103544): echinoderm microtubule-associated protein-like 4 isoform X3 [K15420]
* E2F1 (105092697): LOW QUALITY PROTEIN: transcription factor E2F1 [K17454]
* PRKCB (105094833): protein kinase C beta type isoform X1 [K19662; EC 2.7.11.13]
* PRKCG (105103265): protein kinase C gamma type [K19663; EC 2.7.11.13]

The pathway described above: Non-small cell lung cancer - Camelus dromedarius (Arabian camel)
KEGG pathway cdk05223
Class: Human Diseases > Cancer: specific types
